A KEGG organism pathway
Organism: Streptomyces rimosus (Prokaryotes > Bacteria > Actinomycetota > Streptomyces)
The steps and any description are KEGG's general ones. This genome's genes are matched to them by orthology.

## Reactions
  Acetyl-CoA => Malonyl-CoA. ATP + Acetyl-CoA + HCO3- <=> ADP + Orthophosphate + Malonyl-CoA (R00742, EC 6.4.1.2). Catalysed by acetyl-CoA/propionyl-CoA/long-chain acyl-CoA carboxylase, biotin carboxylase, biotin carboxyl carrier protein: CP984_14645.
  Malonyl-CoA + Acyl-carrier protein => Malonyl-[acyl-carrier protein]. Malonyl-CoA + Acyl-carrier protein <=> CoA + Malonyl-[acyl-carrier protein] (R01626, EC 2.3.1.39). Catalysed by [acyl-carrier-protein] S-malonyltransferase: CP984_17960, CP984_28110.
  Long-chain trans-2-enoyl-[acyl-carrier protein] => Long-chain acyl-[acyl-carrier protein]. Long-chain acyl-[acyl-carrier protein] + NAD+ <=> Long-chain trans-2-enoyl-[acyl-carrier protein] + NADH + H+ (R13261, EC 1.3.1.118). Catalysed by meromycolic acid enoyl-[acyl-carrier protein] reductase: fabI (CP984_17925), fabI (CP984_31900).
  Very-long-chain trans-2-enoyl-[acyl-carrier protein] => Very-long-chain acyl-[acyl-carrier protein]. Very-long-chain acyl-[acyl-carrier protein] + NAD+ <=> Very-long-chain trans-2-enoyl-[acyl-carrier protein] + NADH + H+ (R13265, EC 1.3.1.118). Catalysed by meromycolic acid enoyl-[acyl-carrier protein] reductase: fabI.
  Ultra-long-chain mono-unsaturated trans-2-enoyl-[acyl-carrier protein] => Ultra-long-chain mono-unsaturated acyl-[acyl-carrier protein]. Ultra-long-chain mono-unsaturated acyl-[acyl-carrier protein] + NAD+ <=> Ultra-long-chain mono-unsaturated trans-2-enoyl-[acyl-carrier protein] + NADH + H+ (R13269, EC 1.3.1.118). Catalysed by meromycolic acid enoyl-[acyl-carrier protein] reductase: fabI.
  Ultra-long-chain di-unsaturated trans-2-enoyl-[acyl-carrier protein] => Ultra-long-chain di-unsaturated acyl-[acyl-carrier protein]. Ultra-long-chain di-unsaturated acyl-[acyl-carrier protein] + NAD+ <=> Ultra-long-chain di-unsaturated trans-2-enoyl-[acyl-carrier protein] + NADH + H+ (R13273, EC 1.3.1.118). Catalysed by meromycolic acid enoyl-[acyl-carrier protein] reductase: fabI.
  Very-long-chain acyl-CoA => Very-long-chain alpha-carboxyacyl-CoA. ATP + Very-long-chain acyl-CoA + HCO3- <=> ADP + Orthophosphate + Very-long-chain alpha-carboxyacyl-CoA (R13256, EC 6.4.1.-). Catalysed by acetyl-CoA/propionyl-CoA/long-chain acyl-CoA carboxylase, biotin carboxylase, biotin carboxyl carrier protein: CP984_14645; propionyl-CoA/long-chain acyl-CoA carboxylase carboxyl transferase subunit: CP984_14590; acyl-CoA carboxylase epsilon subunit: CP984_14595.
  Apo-[acyl-carrier protein] => Acyl-carrier protein. CoA + Apo-[acyl-carrier protein] <=> Adenosine 3',5'-bisphosphate + Acyl-carrier protein (R01625, EC 2.7.8.7). Catalysed by holo-[acyl-carrier protein] synthase: CP984_22440.

## Other genes on the map
  CP984_26790: acyl-ACP desaturase [K03921; EC 1.14.19.2, 1.14.19.11, 1.14.19.26]

## Compounds on the reference map, across all species
Acetyl-CoA; D-Glucose; Malonyl-CoA; Acyl-carrier protein; alpha,alpha-Trehalose; Malonyl-[acyl-carrier protein]; Long-chain acyl-CoA; Apo-[acyl-carrier protein]; Long-chain acyl-[acyl-carrier protein]; Very-long-chain acyl-CoA; Glucose monomycolate; Very-long-chain alpha-carboxyacyl-CoA; Long-chain 3-oxoacyl-[acyl-carrier protein]; Long-chain (3R)-3-hydroxyacyl-[acyl-carrier protein]; Long-chain trans-2-enoyl-[acyl-carrier protein]; Very-long-chain acyl-[acyl-carrier protein]; Very-long-chain 3-oxoacyl-[acyl-carrier protein]; Very-long-chain (3R)-3-hydroxyacyl-[acyl-carrier protein]; Very-long-chain trans-2-enoyl-[acyl-carrier protein]; Ultra-long-chain mono-unsaturated acyl-[acyl-carrier protein]; Ultra-long-chain mono-unsaturated 3-oxo-fatty acyl-[acyl-carrier protein]; Ultra-long-chain mono-unsaturated (3R)-3-hydroxyacyl-[acyl-carrier protein]; Ultra-long-chain mono-unsaturated trans-2-enoyl-[acyl-carrier protein]; Ultra-long-chain di-unsaturated acyl-[acyl-carrier protein]; Ultra-long-chain di-unsaturated 3-oxo-fatty acyl-[acyl-carrier protein]; Ultra-long-chain di-unsaturated (3R)-3-hydroxyacyl-[acyl-carrier protein]; Ultra-long-chain di-unsaturated trans-2-enoyl-[acyl-carrier protein]; Meromycolic acid; Meromycoloyl-[acp Pks13]; Trehalose mycolic-beta-ketoester; Trehalose monomycolate; Trehalose dimycolate; Mycolic acid; mAGP

The pathway described above: Mycolic acid biosynthesis - Streptomyces rimosus
KEGG pathway srim00074
Class: Metabolism > Lipid metabolism

Mycolic acids are alpha-alkyl, beta-hydroxy long-chain fatty acids, which are essential components of the cell walls of mycobacteria and related bacteria such as Nocardia and Rhodococcus. The structures of mycolic acids are composed of a meromycolic chain and an alpha-branch. Functional groups and carbon chain lengths vary depending on the genus, species and strain levels of bacteria. Corynebacteria also synthesize mycolic acids, called corynomycolic acids, which are shorter and less modified than mycobacterial mycolic acids. In mycobacteria, the biosynthetic pathway starts with de novo synthesis and elongation of fatty acids by FAS I and FAS II, respectively. FAS II products undergo further elongation, desaturation and modification to produce meromycolic acids, while carboxylation of very-long-chain acyl-CoA further elongated by FAS I yields carboxyacyl-CoA (alpha-branch). Mycolic beta-ketoester formed by condensation of the activated meromycolic chain and the carboxylated acyl chain, upon reduction, leads to the mature mycolate, TMM (trehalose monomycolate). Mycolyltransferase (Ag85) then catalyzes the transfer of a mycolate from TMM to the cell wall arabinogalactan and to other TMMs to form mAGP and TDM (trehalose dimycolate), respectively.

## Related pathways
  Fatty acid biosynthesis; Starch and sucrose metabolism; Arabinogalactan biosynthesis - Mycobacterium
